Path2Models BMID000000141629: Phosphonate and phosphinate metabolism
Organism: Ralstonia solanacearum PSI07
3 reactions and 4 genes.
The model assigns no subsystems; reactions are grouped by the KEGG pathway of their KEGG reaction, so a group may be only a fragment of its pathway. Arrows are two-way because the pipeline did not curate directions.

1. Phosphonoacetate phosphonohydrolase (MNXR6705_i), EC 3.11.1.2
   H2O + hydrogen phosphonatoacetate(2-) ⇌ H(+) + acetate + phosphate  (intracellular)
   Genes: RPSI07_mp1360

2. acetyl-CoA:demethylphosphinothricin N-acetyltransferase (MNXR18463_i), EC 2.3.1.-
   H(+) + CoA + N-acetyl demethylphosphinothricin ⇌ acetyl-CoA(4-) + demethyl-phosphinothricin  (intracellular)
   Genes: RPSI07_0352 or RPSI07_mp0353

3. RXN0-6733.c (MNXR61427_i), EC 3.6.1.63
   2 H(+) + diphosphate(3-) + alpha-D-ribose 1-methylphosphonate 5-phosphate ⇌ alpha-D-ribose 1-methylphosphonate 5-triphosphate + H2O  (intracellular)
   Genes: RPSI07_2766